# Phytohormone action > auxin > biosynthesis > indole-3-acetamide (IAM) pathway > indole-3-acetamide hydrolase

Organism: Oryza brachyantha
Source: MapMan bin assignment (PLAZA 5.0)

Genes assigned to this bin (2):
- OB04G10740
- LOC102712714 (amidase 1)

Identifier: 11.2.1.2.1
Parent bin: Phytohormone action > auxin > biosynthesis > indole-3-acetamide (IAM) pathway
